MapMan bin: Protein biosynthesis > organelle machinery > translation elongation > elongation factor (EF-P)
Species: Triticum turgidum
Database: MapMan bin assignment (PLAZA 5.0)
Identifier: 17.7.4.4
Parent bin: Protein biosynthesis > organelle machinery > translation elongation

Genes assigned to this bin (4):
TRITD4Av1G153200, TRITD4Bv1G049610, TRITD5Av1G224830, TRITD5Bv1G224210
